Organism: Nonomuraea muscovyensis. Proteins placed by automatic annotation (unreviewed entries).

Sub-pathway: dUMP from dCTP
Step 1 of 1: dCTP deaminase (dUMP-forming) (EC 3.5.4.30). Genes: dcd (FHU36_006791, A0A7X0CBE0)
  dCTP + 2 H2O = dUMP + NH4(+) + diphosphate [RHEA:19205]

Sub-pathway: dUMP from dCTP (dUTP route)
Step 2 of 2: dUTP diphosphatase (EC 3.6.1.23). Genes: dut (FHU36_005857, A0A7X0C6R3)
  dUTP + H2O = dUMP + diphosphate + H(+) [RHEA:10248]

Pathway: dUMP biosynthesis (pyrimidine metabolism) in Nonomuraea muscovyensis.
